Organism: Triticum turgidum
Source: MapMan bin assignment (PLAZA 5.0)

Genes assigned to this bin (4):
TRITD2Av1G233390, TRITD2Bv1G195400, TRITD4Bv1G194550, TRITD5Av1G245700

MapMan bin: Secondary metabolism > phenolics > flavonoid biosynthesis > flavones > type-I flavone synthase
Identifier: 9.2.2.4.1
Parent bin: Secondary metabolism > phenolics > flavonoid biosynthesis > flavones
